A KEGG organism pathway
Organism: Mesorhizobium onobrychidis (Prokaryotes > Bacteria > Alphaproteobacteria > Mesorhizobium)
The steps and any description are KEGG's general ones. This genome's genes are matched to them by orthology.

Reactions:
Anthraniloyl-CoA => 2-Methylquinolin-4-ol. Anthraniloyl-CoA + 2 Malonyl-CoA <=> 2-Methylquinolin-4-ol + 3 CO2 + 3 CoA (R12049, EC 2.3.1.-). Catalysed by acyl carrier protein: IHQ72_25830.
Phosphoenolpyruvate <=> 3-Phosphonopyruvate (R00661, EC 5.4.2.9). Catalysed by phosphoenolpyruvate phosphomutase: aepX (IHQ72_34585).

This pathway is Biosynthesis of various antibiotics - Mesorhizobium onobrychidis.
KEGG pathway moh00998
Class: Metabolism > Biosynthesis of other secondary metabolites
